One subsystem of EMBL GEMs Propionivibrio dicarboxylicus DSM 5885, a genome-scale metabolic model of Propionivibrio dicarboxylicus DSM 5885: 15 reactions and 20 genes.
The model file names no subsystems; reactions are grouped by the subsystem or pathway that their identifiers have in BiGG, VMH, KEGG or MetaCyc, so a group may be only a fragment of its pathway.

1. Acetolactate synthase, EC 2.2.1.6
   H+ + 2 Pyruvate → (S)-2-Acetolactate + CO2  (cytosol)
   Genes: (WP_091935440.1 and WP_091935443.1) or (WP_091937282.1 and WP_091937284.1) or (WP_091938569.1 and WP_091940050.1)

2. Ketol-acid reductoisomerase (2,3-dihydroxy-3-methylbutanoate), EC 1.1.1.86
   (R)-2,3-Dihydroxy-3-methylbutanoate + NADP+ ⇌ (S)-2-Acetolactate + H+ + NADPH  (cytosol)
   Genes: WP_091935436.1

3. Dihydroxy-acid dehydratase (2,3-dihydroxy-3-methylbutanoate), EC 4.2.1.9
   (R)-2,3-Dihydroxy-3-methylbutanoate → 3-Methyl-2-oxobutanoate + H2O  (cytosol)
   Genes: WP_091933240.1 or WP_091934484.1 or WP_091934862.1 or WP_091940605.1

4. 2-isopropylmalate synthase, EC 2.3.3.13
   3-Methyl-2-oxobutanoate + Acetyl-CoA + H2O → 3-Carboxy-3-hydroxy-4-methylpentanoate + CoA + H+  (cytosol)
   Genes: WP_091932345.1

5. 2-isopropylmalate hydratase, EC 4.2.1.33
   2-Isopropylmaleate + H2O ⇌ 3-Carboxy-3-hydroxy-4-methylpentanoate  (cytosol)
   Genes: WP_091937264.1 or (WP_091937260.1 and WP_091937264.1)

6. Valine transaminase, EC 2.6.1.6
   2-Oxoglutarate + L-Valine ⇌ 3-Methyl-2-oxobutanoate + L-Glutamate  (cytosol)
   Genes: WP_091936232.1

7. Isoleucine transaminase, EC 2.6.1.42
   2-Oxoglutarate + L-Isoleucine ⇌ (S)-3-Methyl-2-oxopentanoate + L-Glutamate  (cytosol)
   Genes: WP_091936232.1

8. Leucine transaminase (irreversible), EC 2.6.1.67
   4-Methyl-2-oxopentanoate + L-Glutamate → 2-Oxoglutarate + L-Leucine  (cytosol)
   Genes: WP_091936232.1 or WP_091940402.1

9. 3-isopropylmalate dehydrogenase, EC 1.1.1.85
   3-Carboxy-2-hydroxy-4-methylpentanoate + NAD+ → 3-Carboxy-4-methyl-2-oxopentanoate + H+ + NADH  (cytosol)
   Genes: WP_091937258.1

10. 2-Oxo-4-methyl-3-carboxypentanoate decarboxylation, EC 1.1.1.85
   3-Carboxy-4-methyl-2-oxopentanoate + H+ → 4-Methyl-2-oxopentanoate + CO2  (cytosol)
   Genes: none (spontaneous)

11. 3-isopropylmalate dehydratase, EC 4.2.1.33
   3-Carboxy-2-hydroxy-4-methylpentanoate ⇌ 2-Isopropylmaleate + H2O  (cytosol)
   Genes: WP_091937264.1 or (WP_091937260.1 and WP_091937264.1)

12. L-threonine deaminase, EC 4.3.1.19
   L-Threonine → 2-Oxobutanoate + Ammonium  (cytosol)
   Genes: WP_091932593.1 or WP_091934545.1 or WP_091935651.1

13. 2-aceto-2-hydroxybutanoate synthase, EC 2.2.1.6
   2-Oxobutanoate + H+ + Pyruvate → (S)-2-Aceto-2-hydroxybutanoate + CO2  (cytosol)
   Genes: (WP_091935440.1 and WP_091935443.1) or (WP_091937282.1 and WP_091937284.1) or (WP_091938569.1 and WP_091940050.1)

14. Ketol-acid reductoisomerase (2-Acetolactate), EC 1.1.1.86
   (S)-2-Aceto-2-hydroxybutanoate + H+ + NADPH ⇌ (R)-2,3-Dihydroxy-3-methylpentanoate + NADP+  (cytosol)
   Genes: WP_091935436.1

15. Dihydroxy-acid dehydratase (2,3-dihydroxy-3-methylpentanoate), EC 4.2.1.9
   (R)-2,3-Dihydroxy-3-methylpentanoate → (S)-3-Methyl-2-oxopentanoate + H2O  (cytosol)
   Genes: WP_091933240.1 or WP_091934484.1 or WP_091934862.1 or WP_091940605.1

Genes: WP_091935440.1, WP_091935443.1, WP_091937282.1, WP_091937284.1, WP_091938569.1, WP_091940050.1, WP_091933240.1, WP_091934484.1, WP_091934862.1, WP_091940605.1, WP_091936232.1, WP_091937258.1, WP_091937264.1, WP_091937260.1, WP_091932345.1, WP_091935436.1, WP_091940402.1, WP_091932593.1, WP_091934545.1, WP_091935651.1

Subsystem: Valine, leucine, and isoleucine metabolism